Sphingolipid metabolism in Verticillium nonalfalfae

Class: Lipid metabolism. Proteins placed by automatic annotation (unreviewed entries).

Member: sphingolipid 4-desaturase (EC 1.14.19.17). Genes: D7B24_005163 (A0A3M9YEJ6)
  an N-acylsphinganine + 2 Fe(II)-[cytochrome b5] + O2 + 2 H(+) = an N-acylsphing-4-enine + 2 Fe(III)-[cytochrome b5] + 2 H2O [RHEA:46544]
Other members. Genes: D7B24_000842 (A0A3M9Y1M6), D7B24_007128 (A0A3M9Y7R5), D7B24_006727 (A0A3M9YJQ2)
